D-Amino acid metabolism - Terrabacter sp. C0L_2
KEGG pathway ted00470
Organism: Terrabacter sp. C0L_2 (Prokaryotes > Bacteria > Actinomycetota > Terrabacter)
Genes are placed on KEGG's reference pathway by orthology. The organism may not use every step.
Class: Metabolism > Metabolism of other amino acids

[Reactions]
* L-Arginine <=> D-Arginine (R00567, EC 5.1.1.10). Catalysed by amino-acid racemase: U5C87_11210.
* L-Alanine <=> D-Alanine (R00401, EC 5.1.1.1). Catalysed by alanine racemase: alr (U5C87_10315).
* D-Alanine => D-Alanyl-D-alanine. ATP + 2 D-Alanine <=> ADP + Orthophosphate + D-Alanyl-D-alanine (R01150, EC 6.3.2.4). Catalysed by D-alanine-D-alanine ligase: U5C87_19270.
* L-Glutamine <=> D-Glutamine (R00579, EC 5.1.1.10). Catalysed by amino-acid racemase: U5C87_11210.
* D-Glutamine => D-Glutamate. D-Glutamine + H2O <=> D-Glutamate + Ammonia (R01579, EC 3.5.1.2). Catalysed by glutaminase: glsA (U5C87_21830); phosphoribosylformylglycinamidine synthase subunit PurQ / glutaminase: purQ (U5C87_01075).
* D-Glutamate => UDP-N-acetylmuramoyl-L-alanyl-D-glutamate. ATP + UDP-N-acetylmuramoyl-L-alanine + D-Glutamate <=> ADP + Orthophosphate + UDP-N-acetylmuramoyl-L-alanyl-D-glutamate (R02783, EC 6.3.2.9). Catalysed by UDP-N-acetylmuramoylalanine--D-glutamate ligase: murD (U5C87_12925).
* N-Acetyl-D-glutamate <=> N-Acetyl-L-glutamate (R13097, EC 5.1.1.25). Catalysed by L-Ala-D/L-Glu epimerase / N-acetyl-D-glutamate racemase: U5C87_18330.
* L-Glutamate <=> D-Glutamate (R00260, EC 5.1.1.3). Catalysed by glutamate racemase: U5C87_11785.
* L-Serine <=> D-Serine (R00589, EC 5.1.1.10). Catalysed by amino-acid racemase: U5C87_11210.
* L-Ornithine <=> D-Ornithine (R00672, EC 5.1.1.10). Catalysed by amino-acid racemase: U5C87_11210.
* D-Phenylalanine => Phenylpyruvate. D-Phenylalanine + H2O + Quinone <=> Phenylpyruvate + Ammonia + Hydroquinone (R01374, EC 1.4.5.1). Catalysed by D-amino-acid dehydrogenase: U5C87_00990.
* L-Cysteine <=> D-Cysteine (R00903, EC 5.1.1.10). Catalysed by amino-acid racemase: U5C87_11210.
* LL-2,6-Diaminoheptanedioate <=> meso-2,6-Diaminoheptanedioate (R02735, EC 5.1.1.7). Catalysed by diaminopimelate epimerase: dapF (U5C87_18275).
* meso-2,6-Diaminoheptanedioate => L-Lysine. meso-2,6-Diaminoheptanedioate <=> L-Lysine + CO2 (R00451, EC 4.1.1.20). Catalysed by diaminopimelate decarboxylase: lysA (U5C87_20035).
* L-Lysine <=> D-Lysine (R00460, EC 5.1.1.10). Catalysed by amino-acid racemase: U5C87_11210.
* D-Lysine <=> (2R,5S)-2,5-Diaminohexanoate (R02852, EC 5.4.3.3). Catalysed by beta-lysine 5,6-aminomutase alpha subunit: U5C87_14720; beta-lysine 5,6-aminomutase beta subunit: U5C87_14725.
